Myo-inositol biosynthesis in Penicillium digitatum PHI26

Class: Polyol metabolism. Proteins placed by automatic annotation (unreviewed entries).

Sub-pathway: myo-inositol from D-glucose 6-phosphate
Step 1 of 2: inositol-3-phosphate synthase (EC 5.5.1.4). Genes: PDIG_36640 (K9FX23)
  D-glucose 6-phosphate = 1D-myo-inositol 3-phosphate [RHEA:10716]
Step 2 of 2: inositol-phosphate phosphatase (EC 3.1.3.25). Genes: PDIG_58490 (K9G5P0), PDIG_15330 (K9G7T5)
  a myo-inositol phosphate + H2O = myo-inositol + phosphate [RHEA:24056]
